Protein modification > lipidation > glycophosphatidylinositol (GPI) anchor addition > GPI pre-assembly
Tarenaya hassleriana, MapMan bin assignment (PLAZA 5.0)

Identifier: 18.3.4.1
Parent bin: Protein modification > lipidation > glycophosphatidylinositol (GPI) anchor addition
Child terms with annotated genes: Protein modification > lipidation > glycophosphatidylinositol (GPI) anchor addition > GPI pre-assembly > GPI N-acetylglucosamine transferase complex (4); Protein modification > lipidation > glycophosphatidylinositol (GPI) anchor addition > GPI pre-assembly > N-acetylglucosaminyl-phosphatidylinositol de-N-acetylase (PIG-L) (1); Protein modification > lipidation > glycophosphatidylinositol (GPI) anchor addition > GPI pre-assembly > mannosyltransferase-I complex (2); Protein modification > lipidation > glycophosphatidylinositol (GPI) anchor addition > GPI pre-assembly > mannosyltransferase-II (PIG-V) (1); Protein modification > lipidation > glycophosphatidylinositol (GPI) anchor addition > GPI pre-assembly > mannosyltransferase-III (PIG-B) (1); Protein modification > lipidation > glycophosphatidylinositol (GPI) anchor addition > GPI pre-assembly > phosphoethanolamine transferase-I (PIG-N) (1); Protein modification > lipidation > glycophosphatidylinositol (GPI) anchor addition > GPI pre-assembly > phosphoethanolamine transferase-II (PIG-F) (2); Protein modification > lipidation > glycophosphatidylinositol (GPI) anchor addition > GPI pre-assembly > phosphodiesterase (PIG-O) (1)

Protein modification > lipidation > glycophosphatidylinositol (GPI) anchor addition > GPI pre-assembly > GPI N-acetylglucosamine transferase complex (4):
- THA.LOC104799510
- THA.LOC104798565
- THA.LOC104819716
- THA.LOC104824423

Protein modification > lipidation > glycophosphatidylinositol (GPI) anchor addition > GPI pre-assembly > N-acetylglucosaminyl-phosphatidylinositol de-N-acetylase (PIG-L) (1):
THA.LOC104822320

Protein modification > lipidation > glycophosphatidylinositol (GPI) anchor addition > GPI pre-assembly > mannosyltransferase-I complex (2):
THA.LOC104806696, THA.LOC104799567

Protein modification > lipidation > glycophosphatidylinositol (GPI) anchor addition > GPI pre-assembly > mannosyltransferase-II (PIG-V) (1):
THA.LOC104811063

Protein modification > lipidation > glycophosphatidylinositol (GPI) anchor addition > GPI pre-assembly > mannosyltransferase-III (PIG-B) (1):
THA.LOC104819083

Protein modification > lipidation > glycophosphatidylinositol (GPI) anchor addition > GPI pre-assembly > phosphoethanolamine transferase-I (PIG-N) (1):
THA.LOC104821073

Protein modification > lipidation > glycophosphatidylinositol (GPI) anchor addition > GPI pre-assembly > phosphoethanolamine transferase-II (PIG-F) (2):
- THA.LOC104808174
- THA.LOC104812419

Protein modification > lipidation > glycophosphatidylinositol (GPI) anchor addition > GPI pre-assembly > phosphodiesterase (PIG-O) (1):
THA.LOC104820866
